Organism: Salvia hispanica

Inferred computationally, by protein orthology, from the curated rice pathway; names of forms and residue numbers follow that pathway's proteins.

Steps in order:

Step 1. Anthranilate synthase
Inputs: L-Gln + chorismate
Outputs: L-Glu + PYR + anthranilate
Location: chloroplast
Enzyme or catalyst: anthranilate synthase, anthranilate synthase activity (EC 4.1.3.27)
Where:
  L-Gln = L-glutamine zwitterion
  chorismate = chorismic acid
  L-Glu = L-glutamate(1-)
  PYR = pyruvate
  anthranilate = anthranilic acid
  anthranilate synthase = complex of anthranilate synthase alpha subunit, g24684
  anthranilate synthase alpha subunit = any of g22802, Homologues of Anthranilate synthase alpha-subunit (Os03g0826500), g24685
  Homologues of Anthranilate synthase alpha-subunit (Os03g0826500) = any of g27909, g7087
Next: step 2

Step 2. Anthranilate phosphoribosyltransferase
Inputs: PRPP + anthranilate
Outputs: N-(5'-phosphoribosyl)-anthranilate + PPi
Location: chloroplast
Enzyme or catalyst: anthranilate phosphoribosyltransferase, anthranilate phosphoribosyltransferase activity (EC 2.4.2.18)
Where:
  PRPP = 5-O-phosphono-alpha-D-ribofuranosyl diphosphate
  N-(5'-phosphoribosyl)-anthranilate = N-(5-phospho-beta-D-ribosyl)anthranilic acid
  anthranilate phosphoribosyltransferase = any of g37130, g45848
Next: step 3

Step 3. Phosphoribosylanthranilate isomerase
Inputs: N-(5'-phosphoribosyl)-anthranilate
Outputs: 1-(o-carboxyphenylamino)-1'-deoxyribulose-5'-phosphate
Location: chloroplast
Enzyme or catalyst: g27766, phosphoribosylanthranilate isomerase activity (EC 5.3.1.24)
Where:
  1-(o-carboxyphenylamino)-1'-deoxyribulose-5'-phosphate = 1-(2-carboxyphenylamino)-1-deoxy-D-ribulose 5-phosphate

Step 4. Indole-3-glycerol-phosphate lyase
Inputs: indole-3-glycerol-phosphate
Outputs: D-glyceraldehyde-3-phosphate + indole
Location: chloroplast
Enzyme or catalyst: tryptophan synthase, indole-3-glycerol-phosphate lyase activity (EC 4.1.2.8)
Where:
  indole-3-glycerol-phosphate = 1-C-(indol-3-yl)glycerol 3-phosphate
  D-glyceraldehyde-3-phosphate = glyceraldehyde 3-phosphate
  indole = 1H-indole
  tryptophan synthase = complex of g21873, tryptophan synthase beta subunit
  tryptophan synthase beta subunit = any of g32700, g36550
Next: step 5

Step 5. Tryptophan synthase
Inputs: L-Ser + indole
Outputs: H2O + L-Trp
Location: chloroplast
Enzyme or catalyst: tryptophan synthase, tryptophan synthase activity (EC 4.2.1.20)
Where:
  L-Ser = L-serine zwitterion
  L-Trp = L-tryptophan zwitterion

Participating genes (11): g21873, g22802, g24684, g24685, g27766, g27909, g32700, g36550, g37130, g45848, g7087

Pathway: Tryptophan biosynthesis
Plant Reactome R-SHI-1119494; GO: L-tryptophan biosynthetic process (GO:0000162)

Part of: Amino acid biosynthesis